One subsystem of AGORA2 Parabacteroides distasonis ERR2230165, a genome-scale metabolic model of Parabacteroides distasonis ERR2230165, version 2.01: 19 reactions and 22 genes.
Reactions are grouped by the subsystem they have in other AGORA2 strains.

reaction | equation | compartment | EC | gene rule | PMID
Deoxyribokinase | ATP + 2-deoxy-D-ribose → 2-deoxy-D-ribose 5-phosphate(2-) + ADP + H+ | cytoplasm | 2.7.1.15 | ERR2230165.contigs.RAST.CDS.3404 or ERR2230165.contigs.RAST.CDS.1394 or ERR2230165.contigs.RAST.CDS.4468 | -
2-Deoxy-D-ribose-5-phosphate acetaldehyde-lyase | 2-deoxy-D-ribose 5-phosphate(2-) ⇌ Acetaldehyde + Glyceraldehyde 3-phosphate | cytoplasm | 4.1.2.4 | ERR2230165.contigs.RAST.CDS.3909 | -
Transaldolase | Glyceraldehyde 3-phosphate + Sedoheptulose 7-phosphate ⇌ D-Erythrose 4-phosphate + D-Fructose 6-phosphate | cytoplasm | 2.2.1.2 | ERR2230165.contigs.RAST.CDS.3930 | -
Sedoheptulose 1,7-bisphosphate D-glyceraldehyde-3-phosphate-lyase | Sedoheptulose 1,7-bisphosphate ⇌ Dihydroxyacetone phosphate + D-Erythrose 4-phosphate | cytoplasm | 4.1.2.13 | ERR2230165.contigs.RAST.CDS.1702 or ERR2230165.contigs.RAST.CDS.1268 or ERR2230165.contigs.RAST.CDS.4560 | -
Transketolase | D-Erythrose 4-phosphate + D-xylulose 5-phosphate(2-) ⇌ D-Fructose 6-phosphate + Glyceraldehyde 3-phosphate | cytoplasm | 2.2.1.1 | ERR2230165.contigs.RAST.CDS.1406 | -
Transketolase | alpha-D-Ribose 5-phosphate + D-xylulose 5-phosphate(2-) ⇌ Glyceraldehyde 3-phosphate + Sedoheptulose 7-phosphate | cytoplasm | 2.2.1.1 | ERR2230165.contigs.RAST.CDS.1406 | -
ATPSedoheptulose 7-phosphate 1-phosphotransferase | ATP + Sedoheptulose 7-phosphate → ADP + H+ + Sedoheptulose 1,7-bisphosphate | cytoplasm | 2.7.1.11 | ERR2230165.contigs.RAST.CDS.3479 or ERR2230165.contigs.RAST.CDS.4556 or ERR2230165.contigs.RAST.CDS.1969 | -
2-dehydro-3-deoxy-phosphogluconate aldolase | 2-Dehydro-3-deoxy-D-gluconate 6-phosphate → Glyceraldehyde 3-phosphate + Pyruvate | cytoplasm | 4.1.2.14 | - | -
D-Glucono-1,5-lactone lactonohydrolase | Gluconolactone + H2O ⇌ D-gluconate + H+ | cytoplasm | 3.1.1.17 | ERR2230165.contigs.RAST.CDS.4448 or ERR2230165.contigs.RAST.CDS.3677 | -
beta-D-Glucose-6-phosphateNADP+ 1-oxoreductase | beta-D-glucose 6-phosphate + NADP+ ⇌ 6-phospho-D-glucono-1,5-lactone + H+ + NADPH | cytoplasm | 1.1.1.49 | ERR2230165.contigs.RAST.CDS.2113 | -
6-Phosphogluconolactonase | 6-phospho-D-glucono-1,5-lactone + H2O → 6-Phospho-D-gluconate + H+ | cytoplasm | 3.1.1.31 | ERR2230165.contigs.RAST.CDS.2114 | -
Phosphogluconate Dehydrogenase | 6-Phospho-D-gluconate + NADP+ → CO2 + NADPH + D-ribulose 5-phosphate(2-) | cytoplasm | 1.1.1.351, 1.1.1.44 | ERR2230165.contigs.RAST.CDS.2112 | -
Ribulose 5-Phosphate 3-Epimerase | D-ribulose 5-phosphate(2-) ⇌ D-xylulose 5-phosphate(2-) | cytoplasm | 5.1.3.1 | ERR2230165.contigs.RAST.CDS.1439 | -
Ribose-5-Phosphate Isomerase | alpha-D-Ribose 5-phosphate ⇌ D-ribulose 5-phosphate(2-) | cytoplasm | 5.3.1.6 | ERR2230165.contigs.RAST.CDS.3843 or ERR2230165.contigs.RAST.CDS.1407 | -
phosphogluconate dehydrogenase, NAD-dependent | 6-Phospho-D-gluconate + NAD+ → CO2 + NADH + D-ribulose 5-phosphate(2-) | cytoplasm | - | ERR2230165.contigs.RAST.CDS.2112 | -
glucose 6-phosphate dehydrogenase | D-Glucose 6-phosphate + NADP+ → 6-phospho-D-glucono-1,5-lactone + H+ + NADPH | cytoplasm | - | ERR2230165.contigs.RAST.CDS.2113 | -
Ribokinase | ATP + D-ribose → ADP + H+ + alpha-D-Ribose 5-phosphate | cytoplasm | 2.7.1.15 | ERR2230165.contigs.RAST.CDS.4468 or ERR2230165.contigs.RAST.CDS.1394 or ERR2230165.contigs.RAST.CDS.3404 | -
Phosphoribosylpyrophosphate Synthetase | ATP + alpha-D-Ribose 5-phosphate ⇌ AMP + H+ + 5-Phospho-alpha-D-ribose 1-diphosphate | cytoplasm | 2.7.6.1 | ERR2230165.contigs.RAST.CDS.3969 | -
Xylulokinase | ATP + D-xylulose → ADP + H+ + D-xylulose 5-phosphate(2-) | cytoplasm | 2.7.1.17 | ERR2230165.contigs.RAST.CDS.4360 | -

Genes: ERR2230165.contigs.RAST.CDS.3404, ERR2230165.contigs.RAST.CDS.1394, ERR2230165.contigs.RAST.CDS.4468, ERR2230165.contigs.RAST.CDS.3909, ERR2230165.contigs.RAST.CDS.1702, ERR2230165.contigs.RAST.CDS.1268, ERR2230165.contigs.RAST.CDS.4560, ERR2230165.contigs.RAST.CDS.4448, ERR2230165.contigs.RAST.CDS.3677, ERR2230165.contigs.RAST.CDS.2113, ERR2230165.contigs.RAST.CDS.2112, ERR2230165.contigs.RAST.CDS.3479, ERR2230165.contigs.RAST.CDS.4556, ERR2230165.contigs.RAST.CDS.1969, ERR2230165.contigs.RAST.CDS.2114, ERR2230165.contigs.RAST.CDS.3969, ERR2230165.contigs.RAST.CDS.1439, ERR2230165.contigs.RAST.CDS.3843, ERR2230165.contigs.RAST.CDS.1407, ERR2230165.contigs.RAST.CDS.3930, ERR2230165.contigs.RAST.CDS.1406, ERR2230165.contigs.RAST.CDS.4360

Subsystem: Pentose phosphate pathway